Putrescine degradation in Enterobacter genomosp. O

Class: Amine and polyamine degradation. Proteins placed by automatic annotation (unreviewed entries).

Sub-pathway: 4-aminobutanal from putrescine (transaminase route)
Step 1 of 1: putrescine--2-oxoglutarate transaminase (EC 2.6.1.82); diamine transaminase (EC 2.6.1.29). Genes: patA (AWI28_11345, A0A0X4EUK9)
  putrescine + 2-oxoglutarate = 1-pyrroline + L-glutamate + H2O [RHEA:12268]
  cadaverine + 2-oxoglutarate = 5-aminopentanal + L-glutamate [RHEA:61624]
  an alkane-alpha,omega-diamine + 2-oxoglutarate = an omega-aminoaldehyde + L-glutamate [RHEA:18217]

Sub-pathway: 4-aminobutanoate from 4-aminobutanal
Step 1 of 1: aminobutyraldehyde dehydrogenase (EC 1.2.1.19). Genes: patD (AWI28_05995, A0A0X4EXJ8)
  4-aminobutanal + NAD(+) + H2O = 4-aminobutanoate + NADH + 2 H(+) [RHEA:19105]
  5-aminopentanal + NAD(+) + H2O = 5-aminopentanoate + NADH + 2 H(+) [RHEA:61632]
